Aminoacyl-tRNA synthetases in Aquibium microcysteis NIBR3

Genome GCF_014495845.1 (Alphaproteobacteria); 22 of 26 orthologous groups present.

- AlaS, Alanyl-tRNA synthetase (COG0013; EC 6.1.1.7): IAI54_RS08340 (WP_187971903.1, 889 aa)
- ArgS, Arginyl-tRNA synthetase (COG0018; EC 6.1.1.19): IAI54_RS03820 (WP_187971094.1, 585 aa)
- AspS, Aspartyl-tRNA synthetase (COG0173; EC 6.1.1.12): IAI54_RS00210 (WP_187970464.1, 596 aa)
- CysS, Cysteinyl-tRNA synthetase (COG0215; EC 6.1.1.16): IAI54_RS28290 (WP_187970348.1, 507 aa)
- GatA, Asp-tRNAAsn/Glu-tRNAGln amidotransferase A subunit or related amidase (COG0154; EC 6.3.5.7): IAI54_RS02370 (WP_187970833.1, 498 aa), IAI54_RS02400 (WP_187970839.1, 785 aa), IAI54_RS04295 (WP_187971179.1, 469 aa), IAI54_RS05560 (WP_187971407.1, 523 aa), IAI54_RS05730 (WP_187971437.1, 459 aa), IAI54_RS07945 (WP_187971834.1, 484 aa), IAI54_RS12820 (WP_187972701.1, 610 aa), IAI54_RS12855 (WP_187973149.1, 504 aa), IAI54_RS16055 (WP_187973188.1, 399 aa), IAI54_RS17840 (WP_187968471.1, 447 aa), IAI54_RS18100 (WP_187968517.1, 477 aa), IAI54_RS18140 (WP_187968525.1, 514 aa), IAI54_RS18145 (WP_187968526.1, 441 aa), IAI54_RS20235 (WP_187968903.1, 491 aa), IAI54_RS23485 (WP_187969476.1, 499 aa)
- GatB, Asp-tRNAAsn/Glu-tRNAGln amidotransferase B subunit (COG0064): IAI54_RS02975 (WP_187970943.1, 499 aa)
- GatC, Asp-tRNAAsn/Glu-tRNAGln amidotransferase C subunit (COG0721): IAI54_RS05550 (WP_187971405.1, 95 aa)
- GlyS, Glycyl-tRNA synthetase beta subunit (COG0751; EC 6.1.1.14): IAI54_RS26105 (WP_187969950.1, 895 aa)
- GlyQ, Glycyl-tRNA synthetase alpha subunit (COG0752; EC 6.1.1.14): IAI54_RS26080 (WP_187969945.1, 311 aa)
- HisS, Histidyl-tRNA synthetase (COG0124; EC 6.1.1.21): IAI54_RS10890 (WP_187972358.1, 524 aa)
- IleS, Isoleucyl-tRNA synthetase (COG0060; EC 6.1.1.5): IAI54_RS10770 (WP_187972336.1, 1017 aa)
- LeuS, Leucyl-tRNA synthetase (COG0495; EC 6.1.1.4): IAI54_RS19290 (WP_187968730.1, 875 aa)
- LysS, Lysyl-tRNA synthetase (class I) (COG1384; EC 6.1.1.6): IAI54_RS14890 (WP_187967952.1, 550 aa)
- MetG, Methionyl-tRNA synthetase (COG0143; EC 6.1.1.10): IAI54_RS06440 (WP_187971564.1, 517 aa)
- PheS, Phenylalanyl-tRNA synthetase alpha subunit (COG0016; EC 6.1.1.20): IAI54_RS24585 (WP_187969679.1, 362 aa)
- PheT, Phenylalanyl-tRNA synthetase beta subunit (COG0072; EC 6.1.1.20): IAI54_RS22965 (WP_187969387.1, 830 aa)
- ProS, Prolyl-tRNA synthetase (COG0442; EC 6.1.1.15): IAI54_RS06910 (WP_187971642.1, 441 aa)
- SerS, Seryl-tRNA synthetase (COG0172; EC 6.1.1.11): IAI54_RS03865 (WP_187971102.1, 436 aa)
- TrpS, Tryptophanyl-tRNA synthetase (COG0180; EC 6.1.1.2): IAI54_RS22670 (WP_187969334.1, 355 aa)
- TyrS, Tyrosyl-tRNA synthetase (COG0162; EC 6.1.1.1): IAI54_RS03080 (WP_187970962.1, 418 aa)
- ThrS, Threonyl-tRNA synthetase (COG0441; EC 6.1.1.3): IAI54_RS03230 (WP_187970990.1, 665 aa)
- ValS, Valyl-tRNA synthetase (COG0525; EC 6.1.1.9): IAI54_RS02505 (WP_187970856.1, 927 aa)
Not found in this genome: AsnS (COG0017), GRS1 (COG0423), LysU (COG1190), SepRS (COG2024)
